EMBL GEMs Halanaerobium salsuginis ATCC 51327: Nitrogen metabolism
Organism: Halanaerobium salsuginis ATCC 51327
8 reactions and 5 genes.
The model file names no subsystems; reactions are grouped by the subsystem or pathway that their identifiers have in BiGG, VMH, KEGG or MetaCyc, so a group may be only a fragment of its pathway.

- Allantoin + H2O -> Allantoate + H+ in the cytosol. Allantoinase (EC 3.5.2.5), encoded by WP_089862472.1.
- ATP + CO2 + Ammonium <-> ADP + Carbamoyl phosphate + 2 H+ in the cytosol. Carbamate kinase (EC 2.7.2.2), encoded by WP_089862731.1.
- CO2 + 5,10-Methylenetetrahydrofolate + NADH + Ammonium -> Glycine + NAD+ + 5,6,7,8-Tetrahydrofolate in the cytosol. GLYCL 2 (EC 2.1.2.10), encoded by WP_089862304.1.
- 2 H+ + 2 Nitric oxide + 2 Rubredoxin reduced -> H2O + Nitrous oxide + 2 Rubredoxin oxidized in the cytosol. Nitric oxide reductase (rubredoxin), encoded by WP_005488503.1 and WP_089859860.1.
- H+ + Nitrous oxide + NADH -> H2O + NAD+ + Nitrogen in the cytosol. Nitrous oxide reductase (nadh) (EC 1.7.99.6), no gene assigned.
- 3 Ubiquinol-8 [cytosol] + 2 H+ [periplasm] + Nitrite [periplasm] -> 3 Ubiquinone-8 [cytosol] + 2 H2O [periplasm] + Ammonium [periplasm]. Nitrite Reductase (Ubiquinole-8, periplasm), no gene assigned.
- 3 Menaquinol 8 [cytosol] + 2 H+ [periplasm] + Nitrite [periplasm] -> 3 Menaquinone 8 [cytosol] + 2 H2O [periplasm] + Ammonium [periplasm]. Nitrite Reductase (Menaquinole-8, periplasm), no gene assigned.
- 2 H+ + H2O + (-)-Ureidoglycolate -> CO2 + Glyoxylate + 2 Ammonium in the cytosol. Ureidoglycolate hydrolase (EC 3.5.3.19), no gene assigned.

Genes: WP_089862472.1, WP_089862731.1, WP_089862304.1, WP_005488503.1, WP_089859860.1